Pathway: Methane metabolism - Brevundimonas bullata
KEGG pathway bbul00680
Organism: Brevundimonas bullata (Prokaryotes > Bacteria > Alphaproteobacteria > Brevundimonas)
Genes are placed on KEGG's reference pathway by orthology. The organism may not use every step.
Class: Metabolism > Energy metabolism

Serine biosynthesis, glycerate-3P => serine (module M00020, partly present):
1) 3-Phospho-D-glycerate => 3-Phosphonooxypyruvate. 3-Phospho-D-glycerate + NAD+ <=> 3-Phosphonooxypyruvate + NADH + H+ (R01513, EC 1.1.1.95). Catalysed by D-3-phosphoglycerate dehydrogenase / 2-oxoglutarate reductase: serA (U0030_10765).
2) 3-Phosphonooxypyruvate => O-Phospho-L-serine. O-Phospho-L-serine + 2-Oxoglutarate <=> 3-Phosphonooxypyruvate + L-Glutamate (R04173, EC 2.6.1.52). Catalysed by phosphoserine aminotransferase: U0030_02110.
3) O-Phospho-L-serine => L-Serine. Reaction R00582. No gene is listed for this step.

Formaldehyde assimilation, xylulose monophosphate pathway (module M00344, partly present):
1) Formaldehyde => Glycerone. Reaction R01440. No gene is listed for this step.
2) Glycerone => Glycerone phosphate. Reaction R01011. No gene is listed for this step.
3) Glycerone phosphate <=> D-Fructose 1,6-bisphosphate. D-Fructose 1,6-bisphosphate <=> Glycerone phosphate + D-Glyceraldehyde 3-phosphate (R01068, EC 4.1.2.13). Catalysed by fructose-bisphosphate aldolase, class II: fba (U0030_02140).
4) D-Fructose 1,6-bisphosphate => D-Fructose 6-phosphate. D-Fructose 1,6-bisphosphate + H2O <=> D-Fructose 6-phosphate + Orthophosphate (R00762, EC 3.1.3.11). Catalysed by fructose-1,6-bisphosphatase I: U0030_03120.

Further reactions:
  Glycine => L-Serine. 5,10-Methylenetetrahydrofolate + Glycine + H2O <=> Tetrahydrofolate + L-Serine (R00945, EC 2.1.2.1). Catalysed by glycine hydroxymethyltransferase: glyA (U0030_06165).
  2-Phospho-D-glycerate <=> Phosphoenolpyruvate. 2-Phospho-D-glycerate <=> Phosphoenolpyruvate + H2O (R00658, EC 4.2.1.11). Catalysed by enolase 1/2/3: eno (U0030_08420).
  Phosphoenolpyruvate => Oxaloacetate. Orthophosphate + Oxaloacetate <=> H2O + Phosphoenolpyruvate + CO2 (R00345, EC 4.1.1.31). Catalysed by phosphoenolpyruvate carboxylase: ppc (U0030_15190).
  Oxaloacetate => (S)-Malate. (S)-Malate + NAD+ <=> Oxaloacetate + NADH + H+ (R00342, EC 1.1.1.37). Catalysed by malate dehydrogenase: mdh (U0030_16405).
  Acetate <=> Acetyl-CoA. ATP + Acetate + CoA <=> AMP + Diphosphate + Acetyl-CoA (R00235, EC 6.2.1.1). Catalysed by acetyl-CoA synthetase: acs (U0030_01565).
  (2R)-3-Sulfolactate => 3-Sulfopyruvate. (2R)-3-Sulfolactate + NAD+ <=> 3-Sulfopyruvate + NADH + H+ (R07136, EC 1.1.1.37). Catalysed by malate dehydrogenase: mdh.
  L-Serine => 5,10-Methylenetetrahydromethanopterin. L-Serine + 5,6,7,8-Tetrahydromethanopterin <=> 5,10-Methylenetetrahydromethanopterin + Glycine + H2O (R09099, EC 2.1.2.1). Catalysed by glycine hydroxymethyltransferase: glyA.
  2-Phospho-D-glycerate <=> 3-Phospho-D-glycerate (R01518, EC 5.4.2.11). Catalysed by 2,3-bisphosphoglycerate-dependent phosphoglycerate mutase: gpmA (U0030_14785).
  S-(Hydroxymethyl)glutathione => S-Formylglutathione. S-(Hydroxymethyl)glutathione + NAD+ <=> S-Formylglutathione + NADH + H+ (R06983, EC 1.1.1.284). Catalysed by S-(hydroxymethyl)glutathione dehydrogenase / alcohol dehydrogenase: U0030_01485.
  S-Formylglutathione => Formate. S-Formylglutathione + H2O <=> Formate + Glutathione (R00527, EC 3.1.2.12). Catalysed by S-formylglutathione hydrolase: fghA (U0030_01505).
